D-alanine biosynthesis in Desulfosporosinus meridiei DSM 13257

Class: Amino-acid biosynthesis. Proteins placed by automatic annotation (unreviewed entries).

Sub-pathway: D-alanine from L-alanine
Step 1 of 1: alanine racemase (EC 5.1.1.1). Genes: Desmer_0618 (J7IVB6)
  L-alanine = D-alanine [RHEA:20249]
